A KEGG organism pathway
Organism: Mycolicibacter heraklionensis (Prokaryotes > Bacteria > Actinomycetota > Mycolicibacter)
Derived from the reference map by orthology, which does not show that the pathway is active here.

Genes:
K3U94_21865: DEDDh family exonuclease [K02342; EC 2.7.7.7]
K3U94_09485: DEDD exonuclease domain-containing protein [K02342; EC 2.7.7.7]
dnaE (K3U94_12285): DNA polymerase III subunit alpha [K02337; EC 2.7.7.7]
K3U94_21940: DNA polymerase III subunits gamma/tau [K02343; EC 2.7.7.7]
K3U94_21490: DNA polymerase III subunit delta' [K02341; EC 2.7.7.7]
K3U94_08215: DNA polymerase III subunit delta [K02340; EC 2.7.7.7]
dnaN (K3U94_00010): DNA polymerase III subunit beta [K02338; EC 2.7.7.7]
K3U94_23190: replicative DNA helicase [K02314; EC 5.6.2.3]
dnaG (K3U94_08660): DNA primase [K02316; EC 2.7.7.101]
K3U94_23205: single-stranded DNA-binding protein [K03111]
K3U94_07845: single-stranded DNA-binding protein [K03111]
rnhA (K3U94_18320): ribonuclease HI [K03469; EC 3.1.26.4]
K3U94_09175: bifunctional RNase H/acid phosphatase [K22316; EC 3.1.26.4, 3.1.3.73]
K3U94_15035: ribonuclease HII [K03470; EC 3.1.26.4]
polA (K3U94_10165): DNA polymerase I [K02335; EC 2.7.7.7]
ligA (K3U94_15665): NAD-dependent DNA ligase LigA [K01972; EC 6.5.1.2]

This pathway is DNA replication - Mycolicibacter heraklionensis.
KEGG pathway mher03030
Class: Genetic Information Processing > Replication and repair
